Enterobacter sp. R4-368
=======================

Carbohydrate-active enzymes of this genome, by CAZy family (locus or protein name [GenBank protein]).
Taxonomy ID: 1166130
Lineage: cellular organisms; Bacteria; Pseudomonadati; Pseudomonadota; Gammaproteobacteria; Enterobacterales; Enterobacteriaceae; Enterobacter; unclassified Enterobacter
Glycoside Hydrolases (GH) in 67 proteins; GlycosylTransferases (GT) in 47 proteins; Polysaccharide Lyases (PL) in 5 proteins; Carbohydrate Esterases (CE) in 6 proteins; Auxiliary Activitys (AA) in 1 proteins; Carbohydrate-Binding Modules (CBM) in 8 proteins

GH1 (9): H650_09750 [AGN85430.1]; H650_22705 [AGN87829.1]; H650_10415 [AGN85559.1]; H650_22835 [AGN87853.1]; H650_07510 [AGN85035.1]; H650_10825 [AGN85639.1]; H650_14770 [AGN86350.1]; H650_21280 [AGN87560.1]; H650_22710 [AGN87830.1]
GH2 (2): H650_03140 [AGN84220.1]; H650_20815 (LacZ) [AGN87469.1]
GH3 (3): H650_04215 [AGN84430.1]; H650_06425 [AGN84854.1]; H650_24635 [AGN88200.1]
GH4 (3): H650_10055 [AGN85491.1]; H650_14965 [AGN86389.1]; H650_08415 [AGN85202.1]
GH8 (3): H650_10580 [AGN85592.1]; H650_14040 [AGN86208.1]; H650_14080 [AGN86216.1]
GH13 (4): H650_05430 [AGN84663.1]; H650_17920 [AGN86917.1]; H650_03150 [AGN84222.1]; H650_03155 [AGN84223.1]
GH15 (1): H650_09760 [AGN85432.1]
GH18 (1): H650_01495 [AGN83900.1]
GH19 (1): H650_09045 [AGN83621.1]
GH20 (2): H650_17945 [AGN86922.1]; H650_22200 [AGN87734.1]
GH23 (4): H650_00730 [AGN83749.1]; H650_08560 [AGN85230.1]; H650_11055 (MltC) [AGN85684.1]; H650_18890 [AGN87101.1]
GH23+CBM50+CBM50 (1): H650_19870 (MltD) [AGN87287.1]
GH24 (7): H650_06900 [AGN83574.1]; H650_11860 [AGN83648.1]; H650_18065 [AGN83707.1]; H650_18080 [AGN83708.1]; H650_00805 [AGN83764.1]; H650_08825 [AGN85272.1]; H650_11215 [AGN85714.1]
GH28 (1): H650_23890 [AGN88055.1]
GH31 (1): H650_22860 [AGN87858.1]
GH32 (1): H650_09425 [AGN85374.1]
GH37 (2): H650_13965 (TreF) [AGN86193.1]; H650_00745 (TreA) [AGN83752.1]
GH42 (1): H650_06315 [AGN84832.1]
GH43 (1): H650_19380 [AGN87198.1]
GH53 (1): H650_06320 [AGN84833.1]
GH73 (2): H650_24490 (FlgJ) [AGN88171.1]; H650_09265 (FlgJ) [AGN85342.1]
GH77 (1): H650_13470 (MalQ) [AGN86096.1]
GH88 (1): H650_11585 [AGN85786.1]
GH102 (1): H650_10275 (MltA) [AGN85535.1]
GH103 (1): H650_09665 [AGN85413.1]
GH105 (1): H650_05110 [AGN84603.1]
GH154 (1): H650_11595 [AGN85788.1]
GH186 (2): H650_24330 (MdoG) [AGN88140.1]; H650_02360 (MdoD) [AGN84067.1]
GHnc (4): H650_14310 [AGN86261.1]; H650_00560 [AGN88345.1]; H650_14940 [AGN86384.1]; H650_24585 [AGN88190.1]
GT2 (13): H650_24335 [AGN88141.1]; H650_03110 [AGN84214.1]; H650_05390 [AGN84655.1]; H650_05395 [AGN84656.1]; H650_06110 [AGN84791.1]; H650_06130 (fragment) [AGN84795.1]; H650_10550 [AGN85586.1]; H650_13750 [AGN86150.1]; H650_14050 (BcsA) [AGN86210.1]; H650_14100 [AGN86220.1]; H650_14430 [AGN86285.1]; H650_14500 [AGN86298.1]; H650_05995 [AGN84770.1]
GT4 (8): H650_14480 [AGN86294.1]; H650_06055 [AGN84782.1]; H650_05990 [AGN84769.1]; H650_06085 [AGN84788.1]; H650_14465 [AGN86291.1]; H650_14485 [AGN86295.1]; H650_14490 [AGN86296.1]; H650_06010 [AGN84773.1]
GT5 (1): H650_13515 (GlgA) [AGN86105.1]
GT8 (1): H650_20250 [AGN87360.1]
GT9 (3): H650_14450 [AGN86288.1]; H650_14455 [AGN86289.1]; H650_14460 [AGN86290.1]
GT19 (1): H650_19690 (LpxB) [AGN87259.1]
GT20 (1): H650_05230 [AGN84627.1]
GT26 (1): H650_16120 [AGN86591.1]
GT28 (1): H650_19280 (MurG) [AGN87178.1]
GT30 (1): H650_14495 [AGN86297.1]
GT32 (1): H650_04650 [AGN84515.1]
GT35 (2): H650_13510 [AGN86104.1]; H650_13475 [AGN86097.1]
GT51 (4): H650_13380 (MrcA) [AGN86078.1]; H650_19535 (MrcB) [AGN87229.1]; H650_08400 [AGN85199.1]; H650_12570 (MtgA) [AGN85945.1]
GT56 (1): H650_16110 [AGN86589.1]
GT112 (1): H650_04120 [AGN84412.1]
GT119 (2): H650_19275 [AGN87177.1]; H650_22005 [AGN87703.1]
GT120 (1): H650_16115 [AGN86590.1]
GT121 (1): H650_14470 [AGN86292.1]
GTnc (3): H650_06120 [AGN84793.1]; H650_14475 [AGN86293.1]; H650_06870 [AGN83573.1]
PL2 (1): H650_21350 [AGN87574.1]
PL5 (1): H650_02880 [AGN84170.1]
PL9 (1): H650_15125 [AGN86419.1]
PL22 (2): H650_10490 [AGN85574.1]; H650_10470 [AGN85570.1]
CE4 (1): H650_19915 [AGN87294.1]
CE8 (2): H650_22545 [AGN87797.1]; H650_11355 [AGN85740.1]
CE9 (1): H650_22170 (NagA) [AGN87728.1]
CE11 (1): H650_19310 (LpxC) [AGN87184.1]
CE12 (1): H650_11360 [AGN85741.1]
AA10 (1): H650_01475 [AGN83896.1]
CBM34+GH13 (1): H650_20445 [AGN87398.1]
CBM48+GH13 (3): H650_03145 [AGN84221.1]; H650_13530 [AGN86108.1]; H650_13525 [AGN86107.1]
CBM50 (3): H650_05010 [AGN84583.1]; H650_10175 [AGN85515.1]; H650_10740 [AGN85622.1]